Methionine Metabolism in Raineyella antarctica LZ 22
Subsystem of EMBL GEMs Raineyella antarctica LZ 22, a genome-scale metabolic model of Raineyella antarctica LZ 22. It holds 15 reactions and 13 genes.
The model file names no subsystems; reactions are grouped by the subsystem or pathway that their identifiers have in BiGG, VMH, KEGG or MetaCyc, so a group may be only a fragment of its pathway.

1. Homoserine O trans acetylase (HSERTA), EC 2.3.1.31
   Acetyl-CoA + L-Homoserine <-> Coenzyme A + O Acetyl L homoserine  (cytosol)
   Genes: WP_092612863.1 or (WP_092608486.1 and WP_092608489.1)

2. O acetylhomoserine  thiol  lyase (AHSERL2), EC 2.5.1.49
   Hydrogen sulfide + O Acetyl L homoserine -> Acetate + H+ + L-Homocysteine  (cytosol)
   Genes: WP_092612863.1

3. Adenosylhomocysteinase (AHCi), EC 3.3.1.1
   S-Adenosyl-L-homocysteine + H2O <-> Adenosine + L-Homocysteine  (cytosol)
   Genes: WP_092610697.1

4. Homocysteine S-methyltransferase (HCYSMT), EC 2.1.1.10
   S-Adenosyl-L-methionine + L-Homocysteine -> S-Adenosyl-L-homocysteine + H+ + L-Methionine  (cytosol)
   Genes: WP_092607077.1

5. Cytosine 5 methyltransferase (CYTOM), EC 2.1.1.37
   S-Adenosyl-L-methionine + Cytosine <-> S-Adenosyl-L-homocysteine + H+ + 5-Methylcytosine  (cytosol)

6. Methionine adenosyltransferase (METAT), EC 2.5.1.6
   ATP + H2O + L-Methionine -> S-Adenosyl-L-methionine + Phosphate + Diphosphate  (cytosol)
   Genes: WP_092605965.1

7. Methionine oxidation (spontaneous) (METOX1s)
   Hydrogen peroxide + L-Methionine -> H2O + L-Methionine Sulfoxide  (cytosol)
   Genes: none (spontaneous)

8. L-methionine-S-oxide reductase (METSOXR1), EC 1.8.4.14
   L-Methionine Sulfoxide + Reduced thioredoxin -> H2O + L-Methionine + Oxidized thioredoxin  (cytosol)
   Genes: (WP_092605982.1 and WP_092606397.1) or (WP_092605982.1 and WP_092607374.1) or (WP_092605982.1 and WP_092613010.1)

9. Methionine oxidation 2 (spontaneous) (METOX2s)
   Hydrogen peroxide + L-Methionine -> H2O + L-methionine-R-sulfoxide  (cytosol)
   Genes: none (spontaneous)

10. L-methionine-R-sulfoxide reductase (METSOXR2), EC 1.8.4.14
   L-methionine-R-sulfoxide + Reduced thioredoxin -> H2O + L-Methionine + Oxidized thioredoxin  (cytosol)
   Genes: WP_092608851.1

11. Methionine synthase (METS), EC 2.1.1.13
   5-Methyltetrahydrofolate + L-Homocysteine -> H+ + L-Methionine + 5,6,7,8-Tetrahydrofolate  (cytosol)
   Genes: WP_092612466.1

12. Homoserine O-succinyltransferase (HSST), EC 2.3.1.46
   L-Homoserine + Succinyl-CoA -> Coenzyme A + O-Succinyl-L-homoserine  (cytosol)

13. O-succinylhomoserine lyase (L-cysteine) (SHSL1), EC 2.5.1.48
   L-Cysteine + O-Succinyl-L-homoserine -> L-Cystathionine + H+ + Succinate  (cytosol)
   Genes: WP_092612863.1

14. Cystathionine b-lyase (CYSTL), EC 4.4.1.8
   L-Cystathionine + H2O -> L-Homocysteine + Ammonium + Pyruvate  (cytosol)
   Genes: WP_092609241.1

15. O-succinylhomoserine lyase (H2S) (SHSL2r), EC 2.5.1.48
   Hydrogen sulfide + O-Succinyl-L-homoserine -> H+ + L-Homocysteine + Succinate  (cytosol)
   Genes: WP_092612863.1

Genes: WP_092610697.1, WP_092612863.1, WP_092609241.1, WP_092607077.1, WP_092608486.1, WP_092608489.1, WP_092605965.1, WP_092612466.1, WP_092605982.1, WP_092606397.1, WP_092607374.1, WP_092613010.1, WP_092608851.1